Organism: Mus musculus (translated from human by orthology)

Regulation collected from pathway and interaction resources:
1. Nfe2l2 (Nuclear factor erythroid 2-related factor 2) acts on [this gene product] [NRF2ome; PMID 19345732]
2. Sp1 activates [this gene product] [SPIKE, Wang; PMID 17272513]
3. Sp1 induces transcription of [this gene product] [DoRothEA-A, ExTRI, HTRI, HTRIdb, ReMap, TRRUST, DoRothEA confidence A; PMID 10772892, 11846400, 16132117, 17272513, 22105759, 24069312]
4. Ar (Androgen receptor) induces transcription of [this gene product] [ExTRI, HTRIdb; PMID 23368743, 20610535]
5. Tp53 (Cellular tumor antigen p53) induces transcription of [this gene product] [ExTRI, RegNetwork, TFactS, TRED, DoRothEA confidence D; PMID 15059920, 22089114]
6. E2f4 (Transcription factor E2F4) regulates transcription of [this gene product] [HTRIdb; PMID 17531812]
7. Hsf4 (Heat shock factor protein 4) represses transcription of [this gene product] [ExTRI, NTNU.Curated; PMID 17196161]
8. Rara (Retinoic acid receptor alpha) represses transcription of [this gene product] [ExTRI, TRRUST, DoRothEA confidence D; PMID 17272513]
9. Rxra (Retinoic acid receptor RXR-alpha) represses transcription of [this gene product] [ReMap, TRRUST, DoRothEA confidence A; PMID 17272513]
10. Sox2 induces transcription of [this gene product] [NTNU.Curated, SIGNOR, TRRUST, DoRothEA confidence D; PMID 21531766]

Target: Abcc3
Identifier: B2RX12
Protein name: ATP-binding cassette sub-family C member 3